Urea cycle in Aeromonas caviae FDAARGOS 72
Subsystem of AGORA2 Aeromonas caviae FDAARGOS 72, a genome-scale metabolic model of Aeromonas caviae FDAARGOS 72, version 2.01. It holds 5 reactions and 7 genes.

- Acetyl-CoA + L-glutamate -> N-acetyl-L-glutamate(2-) + Coenzyme A + proton in the cytosol. N-acetylglutamate synthase (EC 2.3.1.1), encoded by Aeromonas_caviae_FDAARGOS_72__.RAST.CDS.722 or Aeromonas_caviae_FDAARGOS_72__.RAST.CDS.112.
- N(2)-acetyl-L-ornithine + Water <-> Acetate + Ornithine in the cytosol. Acetylornithine deacetylase, reversible (EC 3.5.1.14, 3.5.1.16), encoded by Aeromonas_caviae_FDAARGOS_72__.RAST.CDS.3947 or Aeromonas_caviae_FDAARGOS_72__.RAST.CDS.3284.
- Carbamoyl phosphate + Ornithine <-> L-citrulline + proton + hydrogenphosphate in the cytosol. ornithine carbamoyltransferase (EC 2.1.3.3), encoded by Aeromonas_caviae_FDAARGOS_72__.RAST.CDS.3287 or Aeromonas_caviae_FDAARGOS_72__.RAST.CDS.2890.
- 2-acetamido-5-oxopentanoate + Nicotinamide adenine dinucleotide phosphate + hydrogenphosphate <-> N-acetyl-L-gamma-glutamyl phosphate(3-) + proton + Nicotinamide adenine dinucleotide phosphate - reduced in the cytosol. N-acetyl-g-glutamyl-phosphate reductase (EC 1.2.1.38), encoded by Aeromonas_caviae_FDAARGOS_72__.RAST.CDS.3285.
- L-Glutamate 5-semialdehyde -> 1-Pyrroline-5-carboxylate + Water + proton in the cytosol. L-Glutamate 5-Semialdehyde Dehydratase (Spontaneous), no gene assigned.

Genes: Aeromonas_caviae_FDAARGOS_72__.RAST.CDS.722, Aeromonas_caviae_FDAARGOS_72__.RAST.CDS.112, Aeromonas_caviae_FDAARGOS_72__.RAST.CDS.3947, Aeromonas_caviae_FDAARGOS_72__.RAST.CDS.3284, Aeromonas_caviae_FDAARGOS_72__.RAST.CDS.3285, Aeromonas_caviae_FDAARGOS_72__.RAST.CDS.3287, Aeromonas_caviae_FDAARGOS_72__.RAST.CDS.2890